Path2Models BMID000000141184: Purine metabolism
Organism: Hyphomicrobium sp. (strain MC1)
82 reactions and 105 genes.
The model assigns no subsystems; reactions are grouped by the KEGG pathway of their KEGG reaction, so a group may be only a fragment of its pathway. Arrows are two-way because the pipeline did not curate directions.

1. ATP:pyruvate 2-O-phosphotransferase (MNXR4545_i), EC 2.7.1.40
   pyruvate + ATP <-> H(+) + ADP + phosphoenolpyruvate  (intracellular)
   Genes: HYPMC_0760 or HYPMC_4132 or MetaCyc_GJ7O_759_MONOMER
   KEGG R00200

2. GTP:pyruvate 2-O-phosphotransferase (MNXR59149_i), EC 2.7.1.40
   H(+) + pyruvate + GTP <-> H(+) + GDP(2-) + phosphoenolpyruvate  (intracellular)
   Genes: HYPMC_0760 or HYPMC_4132
   KEGG R00430

3. 2'-Deoxyguanosine 5'-diphosphate:oxidized-thioredoxin 2'-oxidoreductase (MNXR55888_i), EC 1.17.4.1
   thioredoxin + GDP(2-) <-> thioredoxin disulfide + H2O + dGDP  (intracellular)
   Genes: HYPMC_2785 or HYPMC_4069
   KEGG R02019

4. ATP:dGMP phosphotransferase (MNXR55214_i), EC 2.7.4.12, 2.7.4.8
   dGDP + ADP <-> ATP + dGMP(2-)  (intracellular)
   Genes: HYPMC_2055
   KEGG R02090

5. 2'-Deoxyguanosine 5'-monophosphate phosphohydrolase (MNXR3881_i), EC 3.1.3.2, 3.1.3.31, 3.1.3.5, 3.1.3.6, 3.6.1.11
   H2O + dGMP(2-) <-> 2'-deoxyguanosine + phosphate  (intracellular)
   Genes: HYPMC_2680
   KEGG R01968

6. dGTP triphosphohydrolase (MNXR3905_i), EC 3.1.5.1
   H2O + dGTP(3-) <-> H(+) + triphosphate(4-) + 2'-deoxyguanosine  (intracellular)
   Genes: HYPMC_2694 or MetaCyc_GJ7O_2700_MONOMER
   KEGG R01856

7. ATP:deoxyguanosine 5'-phosphotransferase (MNXR1527_i), EC 2.7.1.113, 2.7.1.74
   H(+) + dGMP(2-) + ADP <-> ATP + 2'-deoxyguanosine  (intracellular)
   Genes: HYPMC_2680
   KEGG R01967

8. 2'-Deoxyguanosine 5'-triphosphate diphosphohydrolase (MNXR3894_i), EC 3.5.4.25, 3.6.1.-, 3.6.1.19, 3.6.1.23, 3.6.1.55, 3.6.1.56
   H2O + dGTP(3-) <-> H(+) + diphosphate(3-) + dGMP(2-)  (intracellular)
   Genes: HYPMC_4706
   KEGG R01855

9. 5-phosphoribosylamine:diphosphate phospho-alpha-D-ribosyltransferase (glutamate-amidating) (MNXR55597_i), EC 2.4.2.14
   H2O + L-glutamine zwitterion + 5-phosphoribosyl diphosphate <-> diphosphate(3-) + 5-phosphonato-D-ribosylaminium(1-) + L-glutamate  (intracellular)
   Genes: HYPMC_2036 or MetaCyc_GJ7O_2038_MONOMER
   KEGG R01072

10. Xanthosine-5'-phosphate:L-glutamine amido-ligase (AMP-forming) (MNXR32727_i), EC 6.3.4.1, 6.3.5.2
   H2O + 5'-xanthylate(2-) + ATP + L-glutamine zwitterion <-> 2 H(+) + diphosphate(3-) + GMP(3-) + AMP + L-glutamate  (intracellular)
   Genes: HYPMC_3211 or MetaCyc_GJ7O_3923_MONOMER or MetaCyc_GJ7O_4299_MONOMER or MetaCyc_GJ7O_3223_MONOMER
   KEGG R01231

11. 5'-Phosphoribosylformylglycinamide:L-glutamine amido-ligase (ADP-forming) (MNXR55855_i), EC 6.3.5.3
   H2O + ATP + L-glutamine zwitterion + N(2)-formyl-N(1)-(5-phospho-D-ribosyl)glycinamide(2-) <-> H(+) + 2-(Formamido)-N1-(5-prime-phosphoribosyl)acetamidine + ADP + L-glutamate + phosphate  (intracellular)
   Genes: HYPMC_1423 or HYPMC_1430 or HYPMC_1432 or MetaCyc_GJ7O_1436_MONOMER or MetaCyc_GJ7O_1427_MONOMER or MetaCyc_GJ7O_1434_MONOMER
   KEGG R04463

12. 2-(Formamido)-N1-(5-phosphoribosyl)acetamidine cyclo-ligase (ADP-forming) (MNXR55853_i), EC 6.3.3.1
   H(+) + ATP + 2-(Formamido)-N1-(5-prime-phosphoribosyl)acetamidine <-> H(+) + 5-amino-1-(5-phosphonato-D-ribosyl)imidazol-3-ium + ADP + phosphate  (intracellular)
   Genes: HYPMC_4119 or MetaCyc_GJ7O_4129_MONOMER
   KEGG R04208

13. 5-amino-1-(5-phospho-D-ribosyl)imidazole:carbon-dioxide ligase (ADP-forming) (MNXR590_i), EC 6.3.4.18
   2 H(+) + 5-carboxylatoamino-1-(5-O-phosphonato-D-ribosyl)imidazole(3-) + ADP + phosphate <-> ATP + 5-amino-1-(5-phosphonato-D-ribosyl)imidazol-3-ium + bicarbonate  (intracellular)
   Genes: HYPMC_0582 or MetaCyc_GJ7O_576_MONOMER
   KEGG R07404

14. 1-(5-phospho-D-ribosyl)-5-amino-4-imidazolecarboxylate carboxy-lyase (MNXR592_i), EC 4.1.1.21
   2 H(+) + 5-amino-1-(5-phosphonato-D-ribosyl)imidazole-4-carboxylate <-> CO(2) + 5-amino-1-(5-phosphonato-D-ribosyl)imidazol-3-ium  (intracellular)
   Genes: MetaCyc_GJ7O_576_MONOMER or MetaCyc_GJ7O_577_MONOMER
   KEGG R04209

15. Urea amidohydrolase (MNXR5297_i), EC 3.5.1.5
   2 H(+) + urea + H2O <-> CO(2) + 2 NH4(+)  (intracellular)
   Genes: HYPMC_1539 or HYPMC_1540 or HYPMC_3937 or HYPMC_3938 or MetaCyc_GJ7O_1544_MONOMER or MetaCyc_GJ7O_1545_MONOMER or MetaCyc_GJ7O_3945_MONOMER or MetaCyc_GJ7O_3946_MONOMER
   KEGG R00131

16. ATP:carbamate phosphotransferase (MNXR1064_i), EC 2.7.2.2
   2 H(+) + carbamoyl phosphate(2-) + ADP <-> CO(2) + NH4(+) + ATP  (intracellular)
   Genes: HYPMC_3080 or MetaCyc_GJ7O_3094_MONOMER
   KEGG R00150

17. Xanthosine-5'-phosphate:ammonia ligase (AMP-forming) (MNXR2788_i), EC 6.3.4.1, 6.3.5.2
   2 H(+) + diphosphate(3-) + GMP(3-) + AMP <-> NH4(+) + 5'-xanthylate(2-) + ATP  (intracellular)
   Genes: HYPMC_3211 or MetaCyc_GJ7O_4299_MONOMER
   KEGG R01230

18. IMP:NAD+ oxidoreductase (MNXR3100_i), EC 1.1.1.205
   H(+) + NADH(2-) + 5'-xanthylate(2-) <-> IMP(2-) + H2O + NAD(+)  (intracellular)
   Genes: HYPMC_3218 or MetaCyc_GJ7O_3230_MONOMER
   KEGG R01130

19. IMP:L-aspartate ligase (GDP-forming) (MNXR54990_i), EC 6.3.4.4
   H(+) + IMP(2-) + L-aspartate(1-) + GTP <-> 2 H(+) + GDP(2-) + N(6)-(1,2-dicarboxylatoethyl)-AMP(4-) + phosphate  (intracellular)
   Genes: HYPMC_1032 or MetaCyc_GJ7O_1035_MONOMER
   KEGG R01135

20. N6-(1,2-dicarboxyethyl)AMP AMP-lyase (fumarate-forming) (MNXR514_i), EC 4.3.2.2
   AMP + fumarate(2-) <-> N(6)-(1,2-dicarboxylatoethyl)-AMP(4-)  (intracellular)
   Genes: HYPMC_1443 or MetaCyc_GJ7O_1447_MONOMER
   KEGG R01083

21. ATP:GMP phosphotransferase (MNXR55568_i), EC 2.7.4.8
   H(+) + GMP(3-) + ATP <-> GDP(2-) + ADP  (intracellular)
   Genes: HYPMC_2055 or MetaCyc_GJ7O_2057_MONOMER
   KEGG R00332

22. polyribonucleotide:phosphate guanylyltransferase (MNXR59154_i), EC 2.7.7.8
   A 3'-phosphopolynucleotide + phosphate <-> GDP(2-) + A 3'-phosphopolynucleotide  (intracellular)
   Genes: HYPMC_4759
   KEGG R00439

23. polyribonucleotide:phosphate adenylyltransferase (MNXR59152_i), EC 2.7.7.8
   A 3'-phosphopolynucleotide + phosphate <-> A 3'-phosphopolynucleotide + ADP  (intracellular)
   Genes: HYPMC_4759
   KEGG R00437

24. ATP:polynucleotide adenylyltransferase (MNXR59150_i), EC 2.7.7.19, 2.7.7.48, 2.7.7.6
   ATP + A 3'-phosphopolynucleotide <-> diphosphate(3-) + A 3'-phosphopolynucleotide  (intracellular)
   Genes: HYPMC_1172 or HYPMC_2549 or HYPMC_2582 or HYPMC_2583
   KEGG R00435

25. GTP:RNA guanylyltransferase (DNA-directed) (MNXR59156_i), EC 2.7.7.48, 2.7.7.6
   A 3'-phosphopolynucleotide + GTP <-> diphosphate(3-) + A 3'-phosphopolynucleotide  (intracellular)
   Genes: HYPMC_1172 or HYPMC_2549 or HYPMC_2582 or HYPMC_2583
   KEGG R00441

26. Deoxyadenosine 5'-triphosphate:DNA deoxynucleotidyltransferase (DNA-directed) (MNXR14582_i), EC 2.7.7.7
   diphosphate(3-) + DNA <-> dATP + DNA  (intracellular)
   Genes: HYPMC_0002 or HYPMC_0633 or HYPMC_2030 or HYPMC_2877 or HYPMC_3178 or HYPMC_3913 or HYPMC_4541 or HYPMC_4563
   KEGG R00375

27. ATP:dADP phosphotransferase (MNXR55765_i), EC 2.7.4.6
   ATP + dADP <-> dATP + ADP  (intracellular)
   Genes: HYPMC_4132 or HYPMC_0760 or MetaCyc_GJ7O_4142_MONOMER
   KEGG R01137

28. dATP:pyruvate 2-O-phosphotransferase (MNXR59224_i), EC 2.7.1.40
   pyruvate + dATP <-> H(+) + dADP + phosphoenolpyruvate  (intracellular)
   Genes: HYPMC_0760 or HYPMC_4132
   KEGG R01138

29. 2'-Deoxyadenosine 5'-diphosphate:oxidized-thioredoxin 2'-oxidoreductase (MNXR55886_i), EC 1.17.4.1
   thioredoxin + ADP <-> thioredoxin disulfide + H2O + dADP  (intracellular)
   Genes: HYPMC_2785 or HYPMC_4069 or MetaCyc_GJ7O_2793_MONOMER or MetaCyc_GJ7O_4077_MONOMER
   KEGG R02017

30. ATP:dAMP phosphotransferase (MNXR55198_i), EC 2.7.4.11, 2.7.4.3
   dADP + ADP <-> ATP + dAMP  (intracellular)
   Genes: HYPMC_2553
   KEGG R01547

31. 2'-Deoxyadenosine 5'-monophosphate phosphohydrolase (MNXR3879_i), EC 3.1.3.5
   H2O + dAMP <-> 2'-deoxyadenosine + phosphate  (intracellular)
   Genes: HYPMC_2680
   KEGG R02088

32. ATP:deoxyadenosine 5'-phosphotransferase (MNXR1405_i), EC 2.7.1.74, 2.7.1.76
   H(+) + dAMP + ADP <-> ATP + 2'-deoxyadenosine  (intracellular)
   Genes: HYPMC_2680
   KEGG R02089

33. dGTP:pyruvate 2-O-phosphotransferase (MNXR59293_i), EC 2.7.1.40
   pyruvate + dGTP(3-) <-> H(+) + dGDP + phosphoenolpyruvate  (intracellular)
   Genes: HYPMC_0760 or HYPMC_4132
   KEGG R01858

34. ATP:dGDP phosphotransferase (MNXR55762_i), EC 2.7.4.6
   H(+) + ATP + dGDP <-> dGTP(3-) + ADP  (intracellular)
   Genes: HYPMC_4132 or HYPMC_0760 or MetaCyc_GJ7O_4142_MONOMER
   KEGG R01857

35. Deoxyguanosine 5'-triphosphate:DNA deoxynucleotidyltransferase (DNA-directed) (MNXR14583_i), EC 2.7.7.7
   diphosphate(3-) + DNA <-> dGTP(3-) + DNA  (intracellular)
   Genes: HYPMC_0002 or HYPMC_0633 or HYPMC_2030 or HYPMC_2877 or HYPMC_3178 or HYPMC_3913 or HYPMC_4541 or HYPMC_4563
   KEGG R00376

36. AMP:diphosphate phospho-D-ribosyltransferase (MNXR54984_i), EC 2.4.2.7, 2.4.2.8
   adenine + 5-phosphoribosyl diphosphate <-> diphosphate(3-) + AMP  (intracellular)
   Genes: HYPMC_0918 or MetaCyc_GJ7O_919_MONOMER
   KEGG R00190

37. IMP:diphosphate phospho-D-ribosyltransferase (MNXR55640_i), EC 2.4.2.8
   hypoxanthine + 5-phosphoribosyl diphosphate <-> diphosphate(3-) + IMP(2-)  (intracellular)
   Genes: HYPMC_4061 or MetaCyc_GJ7O_4069_MONOMER
   KEGG R01132

38. Inosine 5'-monophosphate phosphohydrolase (MNXR3873_i), EC 3.1.3.1, 3.1.3.31, 3.1.3.5
   inosine + phosphate <-> IMP(2-) + H2O  (intracellular)
   Genes: HYPMC_2680 or MetaCyc_GJ7O_2686_MONOMER
   KEGG R01126

39. Inosine 5'-triphosphate pyrophosphohydrolase (MNXR3904_i), EC 3.6.1.-, 3.6.1.19, 3.6.1.8
   H2O + ITP(3-) <-> H(+) + diphosphate(3-) + IMP(2-)  (intracellular)
   Genes: HYPMC_2066 or HYPMC_4706
   KEGG R00720

40. IMP 1,2-hydrolase (decyclizing) (MNXR3099_i), EC 2.1.2.3, 3.5.4.10
   IMP(2-) + H2O <-> 5-formamido-1-(5-phospho-D-ribosyl)imidazole-4-carboxamide(2-)  (intracellular)
   Genes: HYPMC_4802 or MetaCyc_GJ7O_4816_MONOMER
   KEGG R01127

41. 10-Formyltetrahydrofolate:5'-phosphoribosyl-5-amino-4-imidazolecarboxamide formyltransferase (MNXR588_i), EC 2.1.2.3
   10-formyltetrahydrofolate(2-) + 5-amino-1-(5-phospho-D-ribosyl)imidazole-4-carboxamide(2-) <-> 5-formamido-1-(5-phospho-D-ribosyl)imidazole-4-carboxamide(2-) + (6S)-5,6,7,8-tetrahydrofolate  (intracellular)
   Genes: HYPMC_4802 or HYPMC_4125 or HYPMC_4379 or MetaCyc_GJ7O_4816_MONOMER
   KEGG R04560

42. 5-formaminoimidazole-4-carboxamide-1-beta-D-ribofuranosyl 5'-monophosphate synthetase (MNXR589_i), EC 6.3.4.-
   ATP + 5-amino-1-(5-phospho-D-ribosyl)imidazole-4-carboxamide(2-) + formate <-> 5-formamido-1-(5-phospho-D-ribosyl)imidazole-4-carboxamide(2-) + ADP + phosphate  (intracellular)
   Genes: HYPMC_4802
   KEGG R06975

43. 10-Formyltetrahydrofolate:5'-phosphoribosylglycinamide formyltransferase (MNXR2551_i), EC 2.1.2.2
   H(+) + N(2)-formyl-N(1)-(5-phospho-D-ribosyl)glycinamide(2-) + (6S)-5,6,7,8-tetrahydrofolate <-> 10-formyltetrahydrofolate(2-) + N(1)-(5-phospho-D-ribosyl)glycinamide(1-)  (intracellular)
   Genes: HYPMC_4125 or HYPMC_4379 or HYPMC_4802 or MetaCyc_GJ7O_4135_MONOMER
   KEGG R04325

44. 5-Phospho-D-ribosylamine:glycine ligase (ADP-forming) (MNXR4421_i), EC 6.3.4.13
   H(+) + N(1)-(5-phospho-D-ribosyl)glycinamide(1-) + ADP + phosphate <-> glycine + ATP + 5-phosphonato-D-ribosylaminium(1-)  (intracellular)
   Genes: HYPMC_3830 or MetaCyc_GJ7O_3838_MONOMER
   KEGG R04144

45. 5'-Inosinate phosphoribohydrolase (MNXR56494_i), EC 3.2.2.12
   hypoxanthine + D-ribose 5-phosphate <-> IMP(2-) + H2O  (intracellular)
   Genes: HYPMC_4061
   KEGG R01128

46. XMP:pyrophosphate phosphoribosyltransferase (MNXR56050_i), EC 2.4.2.22, 2.4.2.8
   9H-xanthine + 5-phosphoribosyl diphosphate <-> diphosphate(3-) + 5'-xanthylate(2-)  (intracellular)
   Genes: HYPMC_4061
   KEGG R02142

47. GMP:diphosphate 5-phospho-alpha-D-ribosyltransferase (MNXR55611_i), EC 2.4.2.22, 2.4.2.7, 2.4.2.8
   guanine + 5-phosphoribosyl diphosphate <-> diphosphate(3-) + GMP(3-)  (intracellular)
   Genes: HYPMC_4061 or HYPMC_0918 or MetaCyc_GJ7O_4069_MONOMER
   KEGG R01229

48. Guanosine 5'-monophosphate phosphohydrolase (MNXR3882_i), EC 3.1.3.1, 3.1.3.2, 3.1.3.25, 3.1.3.31, 3.1.3.5, 3.1.3.6, 3.6.1.11
   guanosine + phosphate <-> GMP(3-) + H2O  (intracellular)
   Genes: HYPMC_2680 or MetaCyc_GJ7O_2686_MONOMER
   KEGG R01227

49. GTP diphosphohydrolase (diphosphate-forming) (MNXR3897_i), EC 3.5.4.25, 3.6.1.19, 3.6.1.55, 3.6.1.8, 3.6.1.9
   H2O + GTP <-> H(+) + diphosphate(3-) + GMP(3-)  (intracellular)
   Genes: HYPMC_2066 or HYPMC_4706
   KEGG R00426

50. ATP:sulfate adenylyltransferase (MNXR4764_i), EC 2.7.7.4
   H(+) + ATP + sulfate <-> diphosphate(3-) + adenosine 5'-phosphosulfate  (intracellular)
   Genes: HYPMC_1642 or HYPMC_1643 or MetaCyc_GJ7O_1647_MONOMER or MetaCyc_GJ7O_1648_MONOMER
   KEGG R00529

51. ATP:adenylylsulfate 3'-phosphotransferase (MNXR513_i), EC 2.7.1.25
   H(+) + 3'-phosphoadenosine-5'-phosphosulfate + ADP <-> adenosine 5'-phosphosulfate + ATP  (intracellular)
   Genes: HYPMC_1642 or HYPMC_1982 or HYPMC_3170 or MetaCyc_GJ7O_1794_MONOMER or MetaCyc_GJ7O_1811_MONOMER or MetaCyc_GJ7O_1976_MONOMER
   KEGG R00509

52. XTP pyrophosphohydrolase (MNXR3896_i), EC 3.6.1.-, 3.6.1.19
   H(+) + diphosphate(3-) + 5'-xanthylate(2-) <-> XTP(3-) + H2O  (intracellular)
   Genes: HYPMC_4706
   KEGG R02720

53. ATP diphosphohydrolase (diphosphate-forming) (MNXR3901_i), EC 3.6.1.8, 6.5.1.1, 6.5.1.3
   H2O + ATP <-> H(+) + diphosphate(3-) + AMP  (intracellular)
   Genes: HYPMC_2066 or MetaCyc_GJ7O_2068_MONOMER
   KEGG R00087

54. 2'-Deoxyinosine-5'-triphosphate pyrophosphohydrolase (MNXR55792_i), EC 3.6.1.-, 3.6.1.19
   dITP + H2O <-> H(+) + diphosphate(3-) + dIMP  (intracellular)
   Genes: HYPMC_4706
   KEGG R03531

55. 1-(5'-Phosphoribosyl)-5-amino-4-imidazolecarboxamide:pyrophosphate phosphoribosyltransferase (MNXR54985_i), EC 2.4.2.7
   5-phosphoribosyl diphosphate + 5-amino-4-imidazolecarboxyamide <-> diphosphate(3-) + 5-amino-1-(5-phospho-D-ribosyl)imidazole-4-carboxamide(2-)  (intracellular)
   Genes: HYPMC_0918
   KEGG R04378

56. 1-(5'-Phosphoribosyl)-5-amino-4-(N-succinocarboxamide)-imidazole AMP-lyase (MNXR515_i), EC 4.3.2.2
   (2S)-2-[5-amino-1-(5-O-phosphonato-beta-D-ribosyl)imidazole-4-carboxamido]succinate <-> 5-amino-1-(5-phospho-D-ribosyl)imidazole-4-carboxamide(2-) + fumarate(2-)  (intracellular)
   Genes: HYPMC_1443 or MetaCyc_GJ7O_1447_MONOMER
   KEGG R04559

57. guanosine-3',5'-bis(diphosphate) 3'-diphosphohydrolase (MNXR55843_i), EC 3.1.7.2
   H(+) + guanosine 3',5'-bis(diphosphate) + H2O <-> diphosphate(3-) + GDP(2-)  (intracellular)
   Genes: MetaCyc_GJ7O_1176_MONOMER
   KEGG R00336

58. ATP:GDP phosphotransferase (MNXR55757_i), EC 2.7.4.6, 2.7.4.8
   H(+) + GTP + ADP <-> ATP + GDP(2-)  (intracellular)
   Genes: HYPMC_4132 or HYPMC_0760
   KEGG R00330

59. GTP phosphohydrolase (MNXR55786_i), EC 3.6.1.15, 3.6.1.3, 3.6.1.5, 3.6.5.-, 3.6.5.1, 3.6.5.2, 3.6.5.3, 3.6.5.4, 3.6.5.5, 3.6.5.6, 3.6.5.n1
   H(+) + H2O + GTP <-> H(+) + GDP(2-) + phosphate  (intracellular)
   KEGG R00335

60. GTP diphosphate-lyase (cyclizing; 3',5'-cyclic-GMP-forming) (MNXR2843_i), EC 4.6.1.1, 4.6.1.2
   diphosphate(3-) + 3',5'-cyclic GMP(1-) <-> GTP  (intracellular)
   Genes: MetaCyc_GJ7O_658_MONOMER or MetaCyc_GJ7O_2752_MONOMER
   KEGG R00434

61. Xanthosine 5'-phosphate phosphohydrolase (MNXR3872_i), EC 3.1.3.5
   H2O + 5'-xanthylate(2-) <-> xanthosine + phosphate  (intracellular)
   Genes: HYPMC_2680 or MetaCyc_GJ7O_2686_MONOMER
   KEGG R02719

62. hypoxanthine:NAD+ oxidoreductase (MNXR3054_i), EC 1.1.1.204, 1.17.1.4
   H2O + hypoxanthine + NAD(+) <-> H(+) + NADH(2-) + 9H-xanthine  (intracellular)
   Genes: HYPMC_3529 or HYPMC_3530 or HYPMC_3531
   KEGG R01768

63. xanthine:NAD+ oxidoreductase (MNXR5348_i), EC 1.1.1.204, 1.17.1.4
   H(+) + NADH(2-) + 7,9-dihydro-1H-purine-2,6,8(3H)-trione <-> 9H-xanthine + H2O + NAD(+)  (intracellular)
   Genes: HYPMC_3529 or HYPMC_3530 or HYPMC_3531
   KEGG R02103

64. Hypoxanthine:oxygen oxidoreductase (MNXR5351_i), EC 1.17.1.4, 1.17.3.2, 1.2.3.11
   H2O + hypoxanthine + dioxygen <-> 9H-xanthine + hydrogen peroxide  (intracellular)
   Genes: HYPMC_3529 or HYPMC_3530 or HYPMC_3531
   KEGG R01769

65. Xanthine:oxygen oxidoreductase (MNXR5352_i), EC 1.17.3.2
   hydrogen peroxide + 7,9-dihydro-1H-purine-2,6,8(3H)-trione <-> 9H-xanthine + H2O + dioxygen  (intracellular)
   Genes: HYPMC_3529 or HYPMC_3530 or HYPMC_3531
   KEGG R02107

66. ATP:D-ribose-5-phosphate diphosphotransferase (MNXR55861_i), EC 2.7.6.1
   H(+) + AMP + 5-phosphoribosyl diphosphate <-> ATP + D-ribose 5-phosphate  (intracellular)
   Genes: HYPMC_0932 or MetaCyc_GJ7O_933_MONOMER
   KEGG R01049

67. D-Ribose 1,5-phosphomutase (MNXR55844_i), EC 5.4.2.2, 5.4.2.7
   alpha-D-ribose 1-phosphate(2-) <-> D-ribose 5-phosphate  (intracellular)
   Genes: HYPMC_2323
   KEGG R01057

68. 1-(5-Phosphoribosyl)-5-amino-4-carboxyimidazole:L-aspartate ligase (ADP-forming) (MNXR4425_i), EC 6.3.2.6
   H(+) + (2S)-2-[5-amino-1-(5-O-phosphonato-beta-D-ribosyl)imidazole-4-carboxamido]succinate + ADP + phosphate <-> ATP + L-aspartate(1-) + 5-amino-1-(5-phosphonato-D-ribosyl)imidazole-4-carboxylate  (intracellular)
   Genes: HYPMC_1433 or MetaCyc_GJ7O_1437_MONOMER
   KEGG R04591

69. 5-carboxyamino-1-(5-phospho-D-ribosyl)imidazole carboxymutase (MNXR591_i), EC 5.4.99.18
   5-amino-1-(5-phosphonato-D-ribosyl)imidazole-4-carboxylate <-> 5-carboxylatoamino-1-(5-O-phosphonato-D-ribosyl)imidazole(3-)  (intracellular)
   Genes: HYPMC_0583 or MetaCyc_GJ7O_577_MONOMER
   KEGG R07405

70. ATP:ADP phosphatransferase (MNXR883_i), EC 2.4.2.12, 2.7.4.6, 3.6.4.10
   ATP + ADP <-> ATP + ADP  (intracellular)
   Genes: HYPMC_4132 or HYPMC_0760
   KEGG R00124

71. ATP:AMP phosphotransferase (MNXR479_i), EC 2.7.4.3
   AMP + ATP <-> 2 ADP  (intracellular)
   Genes: HYPMC_2553 or MetaCyc_GJ7O_2556_MONOMER
   KEGG R00127

72. ATP:IDP phosphotransferase (MNXR55766_i), EC 2.7.4.6
   H(+) + ATP + IDP <-> ITP(3-) + ADP  (intracellular)
   Genes: HYPMC_4132
   KEGG R00722

73. guanosine 3'-diphosphate 5'-triphosphate 5'-phosphohydrolase (MNXR55609_i), EC 3.6.1.11, 3.6.1.40
   2 H(+) + guanosine 3',5'-bis(diphosphate) + phosphate <-> H(+) + guanosine 3'-diphosphate 5'-triphosphate + H2O  (intracellular)
   Genes: HYPMC_3220 or HYPMC_4112
   KEGG R03409

74. ATP:GTP 3'-diphosphotransferase (MNXR55610_i), EC 2.7.6.5
   H(+) + AMP + guanosine 3'-diphosphate 5'-triphosphate <-> ATP + GTP  (intracellular)
   Genes: MetaCyc_GJ7O_1176_MONOMER
   KEGG R00429

75. ATP phosphohydrolase (MNXR892_i), EC 3.6.3.6
   H2O + ATP <-> H(+) + ADP + phosphate  (intracellular)
   Genes: HYPMC_2066 or MetaCyc_GJ7O_176_MONOMER or MetaCyc_GJ7O_888_MONOMER or MetaCyc_GJ7O_3084_MONOMER or MetaCyc_GJ7O_4718_MONOMER or MetaCyc_GJ7O_1104_MONOMER
   KEGG R00086

76. ATP:dIDP phosphotransferase (MNXR55758_i), EC 2.7.4.6
   dIDP + ATP <-> dITP + ADP  (intracellular)
   Genes: HYPMC_4132
   KEGG R03530

77. ATP:adenosine 5'-phosphotransferase (MNXR486_i), EC 2.7.1.20, 2.7.1.74
   H(+) + AMP + ADP <-> adenosine + ATP  (intracellular)
   Genes: HYPMC_2680
   KEGG R00185

78. Adenosine 5'-monophosphate phosphohydrolase (MNXR3880_i), EC 3.1.3.1, 3.1.3.2, 3.1.3.31, 3.1.3.5, 3.1.3.6, 3.6.1.11, 3.6.1.5, 3.6.1.9
   adenosine + phosphate <-> AMP + H2O  (intracellular)
   Genes: HYPMC_2680 or MetaCyc_GJ7O_2686_MONOMER
   KEGG R00183

79. Adenosine:phosphate alpha-D-ribosyltransferase (MNXR4522_i), EC 2.4.2.1, 2.4.2.28
   adenosine + phosphate <-> adenine + alpha-D-ribose 1-phosphate(2-)  (intracellular)
   KEGG R01561

80. guanosine:phosphate alpha-D-ribosyltransferase (MNXR4524_i), EC 2.4.2.1, 2.4.2.15
   guanine + alpha-D-ribose 1-phosphate(2-) <-> guanosine + phosphate  (intracellular)
   KEGG R02147

81. Allantoin amidohydrolase (MNXR55024_i), EC 3.5.2.5
   H2O + Allantoin <-> H(+) + allantoate  (intracellular)
   Genes: MetaCyc_GJ7O_2982_MONOMER
   KEGG R02424, R02425

82. Allantoate amidinohydrolase (MNXR665_i), EC 3.5.3.4
   H2O + allantoate <-> urea + (-)-ureidoglycolate  (intracellular)
   KEGG R02422

Genes: HYPMC_0760, HYPMC_4132, MetaCyc_GJ7O_759_MONOMER, HYPMC_0932, MetaCyc_GJ7O_933_MONOMER, HYPMC_2323, HYPMC_2785, HYPMC_4069, HYPMC_2036, MetaCyc_GJ7O_2038_MONOMER, HYPMC_3830, MetaCyc_GJ7O_3838_MONOMER, HYPMC_4125, HYPMC_4379, HYPMC_4802, MetaCyc_GJ7O_4135_MONOMER, HYPMC_4119, MetaCyc_GJ7O_4129_MONOMER, MetaCyc_GJ7O_4816_MONOMER, HYPMC_1443, MetaCyc_GJ7O_1447_MONOMER, HYPMC_1433, MetaCyc_GJ7O_1437_MONOMER, HYPMC_4759, HYPMC_1172, HYPMC_2549, HYPMC_2582, HYPMC_2583, HYPMC_0002, HYPMC_0633, HYPMC_2030, HYPMC_2877, HYPMC_3178, HYPMC_3913, HYPMC_4541, HYPMC_4563, MetaCyc_GJ7O_4142_MONOMER, MetaCyc_GJ7O_2793_MONOMER, MetaCyc_GJ7O_4077_MONOMER, HYPMC_2553, MetaCyc_GJ7O_2556_MONOMER, HYPMC_1032, MetaCyc_GJ7O_1035_MONOMER, HYPMC_2680, MetaCyc_GJ7O_2686_MONOMER, HYPMC_0918, MetaCyc_GJ7O_919_MONOMER, HYPMC_3218, MetaCyc_GJ7O_3230_MONOMER, HYPMC_3211, MetaCyc_GJ7O_4299_MONOMER, MetaCyc_GJ7O_3923_MONOMER, MetaCyc_GJ7O_3223_MONOMER, HYPMC_4061, MetaCyc_GJ7O_4069_MONOMER, HYPMC_2055, MetaCyc_GJ7O_2057_MONOMER, HYPMC_1539, HYPMC_1540, HYPMC_3937, HYPMC_3938, MetaCyc_GJ7O_1544_MONOMER, MetaCyc_GJ7O_1545_MONOMER, MetaCyc_GJ7O_3945_MONOMER, MetaCyc_GJ7O_3946_MONOMER, HYPMC_3220, HYPMC_4112, HYPMC_1642, HYPMC_1643, MetaCyc_GJ7O_1647_MONOMER, MetaCyc_GJ7O_1648_MONOMER, HYPMC_1982, HYPMC_3170, MetaCyc_GJ7O_1794_MONOMER, MetaCyc_GJ7O_1811_MONOMER, MetaCyc_GJ7O_1976_MONOMER, HYPMC_3529, HYPMC_3530, HYPMC_3531, HYPMC_1423, HYPMC_1430, HYPMC_1432, MetaCyc_GJ7O_1436_MONOMER, MetaCyc_GJ7O_1427_MONOMER, MetaCyc_GJ7O_1434_MONOMER, HYPMC_2066, HYPMC_4706, HYPMC_2694, MetaCyc_GJ7O_2700_MONOMER, MetaCyc_GJ7O_2068_MONOMER, MetaCyc_GJ7O_176_MONOMER, MetaCyc_GJ7O_888_MONOMER, MetaCyc_GJ7O_3084_MONOMER, MetaCyc_GJ7O_4718_MONOMER, MetaCyc_GJ7O_1104_MONOMER, HYPMC_3080, MetaCyc_GJ7O_3094_MONOMER, HYPMC_0582, MetaCyc_GJ7O_576_MONOMER, HYPMC_0583, MetaCyc_GJ7O_577_MONOMER, MetaCyc_GJ7O_1176_MONOMER, MetaCyc_GJ7O_2982_MONOMER, MetaCyc_GJ7O_658_MONOMER, MetaCyc_GJ7O_2752_MONOMER